Translation factors in Humibacter BT305

Genome GCA_003347035.1 (Actinomycetota); 11 of 21 orthologous groups present.

- TufA, Translation elongation factor EF-Tu, a GTPase (COG0050): DVJ78_16260 (AXH36758.1, 397 aa)
- Pth, Peptidyl-tRNA hydrolase (COG0193; EC 3.1.1.29): DVJ78_09340 (AXH35581.1, 196 aa)
- PrfA, Protein chain release factor RF1 (COG0216): DVJ78_10545 (AXH35781.1, 359 aa)
- Efp, Translation elongation factor P (EF-P)/translation initiation factor 5A (eIF-5A) (COG0231): DVJ78_11475 (AXH35945.1, 187 aa)
- Tsf, Translation elongation factor EF-Ts (COG0264): DVJ78_14765 (AXH36507.1, 276 aa)
- InfC, Translation initiation factor IF-3 (COG0290): DVJ78_14005 (AXH37361.1, 202 aa)
- InfA, Translation initiation factor IF-1 (COG0361): DVJ78_16045 (AXH36722.1, 73 aa)
- FusA, Translation elongation factor EF-G, a GTPase (COG0480): DVJ78_16265 (AXH36759.1, 704 aa)
- InfB, Translation initiation factor IF-2, a GTPase (COG0532): DVJ78_10640 (AXH35798.1, 940 aa)
- PrfB, Protein chain release factor PrfB (COG1186): DVJ78_10260 (AXH35735.1, 369 aa)
- eRF1, Peptide chain release factor 1 (eRF1) (COG1503): DVJ78_06760 (AXH35144.1, 318 aa)
Not found in this genome: SUI1 (COG0023), SUI2 (COG1093), GCD2 (COG1184), GCD7 (COG1601), TIF6 (COG1976), EFB1 (COG2092), SelB (COG3276), PrfC (COG4108), TEF1 (COG5256), GCD11 (COG5257)
